Organism: Parvibaculum lavamentivorans DS-1, genome GCF_000017565.1 (Alphaproteobacteria); 9 of 10 orthologous groups of one pathway present.

- PyrB, Asparta (COG0540; Hte carbamoyltransferase, catalytic subunit): PLAV_RS14400 (WP_041536035.1, 327 aa)
- AllB, Dihydroorotase (COG0044; EC 3.5.2.3): PLAV_RS03815 (WP_011995664.1, 445 aa), PLAV_RS14395 (WP_012111757.1, 433 aa)
  (S)-dihydroorotate + H2O = N-carbamoyl-L-aspartate + H(+)
- PyrD, Dihydroorotate dehydrogenase (COG0167; EC 1.3.5.2): PLAV_RS02225 (WP_011995351.1, 348 aa)
  (S)-dihydroorotate + a quinone = orotate + a quinol
- PyrE, Orotate phosphoribosyltransferase (COG0461; EC 2.4.2.10): PLAV_RS14570 (WP_012111792.1, 194 aa)
  orotidine 5'-phosphate + diphosphate = orotate + 5-phospho-alpha-D-ribose 1-diphosphate
- PyrF, Orotidine-5'-phosphate decarboxylase (COG0284; EC 4.1.1.23): PLAV_RS00760 (WP_011995059.1, 233 aa)
  orotidine 5'-phosphate + H(+) = UMP + CO2
- Adk, Adenylate kinase (COG0563; EC 2.7.4.3): PLAV_RS03375 (WP_011995576.1, 167 aa), PLAV_RS13990 (WP_012111679.1, 205 aa)
  AMP + ATP = 2 ADP
- PyrH, Uridylate kinase (COG0528; EC 2.7.4.22): PLAV_RS16240 (WP_012112126.1, 241 aa)
  UMP + ATP = UDP + ADP
- Ndk, Nucleoside diphosphate kinase (COG0105; EC 2.7.4.6): PLAV_RS16940 (WP_012112268.1, 140 aa)
  (1) a ribonucleoside 5'-diphosphate + ATP = a ribonucleoside 5'-triphosphate + ADP. (2) a 2'-deoxyribonucleoside 5'-diphosphate + ATP = a 2'-deoxyribonucleoside 5'-triphosphate + ADP
- PyrG, CTP synthase (UTP-ammonia lyase) (COG0504; EC 6.3.4.2): PLAV_RS16055 (WP_012112084.1, 542 aa)
  UTP + L-glutamine + ATP + H2O = CTP + L-glutamate + ADP + phosphate + 2 H(+)
Not found in this genome: PyrC (COG0418)

Pathway or system: Pyrimidine biosynthesis.
